One subsystem of KBase model GCF_000152265.2, a genome-scale metabolic model of Ferroplasma acidarmanus Fer1: 4 reactions and 2 genes.
The model file names no subsystems; reactions are grouped by the subsystem or pathway that their identifiers have in BiGG, VMH, KEGG or MetaCyc, so a group may be only a fragment of its pathway.

1. thiazole phosphate synthesis
   ATP + L-Tyrosine + L-Cysteine + 1-deoxy-D-xylulose5-phosphate => H2O + CO2 + PPi + AMP + L-Alanine + 2 H+ + 4-Methyl-5--2-phosphoethyl-thiazole + 4-Hydroxy-benzylalcohol  (cytosol)
   Genes: FACI_RS08245

2. Cobalt-precorrin-2 C(20)-methyltransferase, EC 2.1.1.151
   S-Adenosyl-L-methionine + 2 H+ + Cobalt-precorrin 2 <=> S-Adenosyl-homocysteine + Cobalt-precorrin 3  (cytosol)
   Genes: FACI_RS06605

3. 4-amino-2-methyl-5-phosphomethylpyrimidine synthetase
   H2O + NAD + AIR => NADH + 2 Formate + 4 H+ + 4-Amino-5-phosphomethyl-2-methylpyrimidine  (cytosol)

4. S-adenosylmethione:2-demethylmenaquinone methyltransferase
   S-Adenosyl-L-methionine + 2-Demethylmenaquinone 8 => S-Adenosyl-homocysteine + H+ + Menaquinone 8  (cytosol)

Genes: FACI_RS08245, FACI_RS06605

Subsystem: Cofactor and Prosthetic Group Biosynthesis